Glycine biosynthesis in Bordetella genomosp. 7

Class: Amino-acid biosynthesis. Proteins placed by automatic annotation (unreviewed entries).

Sub-pathway: glycine from L-serine
Step 1 of 1: glycine hydroxymethyltransferase (EC 2.1.2.1). Genes: glyA (CAL19_01760, A0A261RQZ8)
  (6R)-5,10-methylene-5,6,7,8-tetrahydrofolate + glycine + H2O = (6S)-5,6,7,8-tetrahydrofolate + L-serine [RHEA:15481]
